Organism: Gracilibacillus orientalis. Proteins placed by automatic annotation (unreviewed entries).

Sub-pathway: IMP from hypoxanthine
Step 1 of 1: hypoxanthine phosphoribosyltransferase (EC 2.4.2.8). Genes: SAMN04487943_1246 (A0A1I4REY1)
  GMP + diphosphate = guanine + 5-phospho-alpha-D-ribose 1-diphosphate [RHEA:25424]
  IMP + diphosphate = hypoxanthine + 5-phospho-alpha-D-ribose 1-diphosphate [RHEA:17973]

Pathway: IMP biosynthesis via salvage pathway (purine metabolism) in Gracilibacillus orientalis.
